# Chromatin organisation > post-translational histone modification > histone arginine methylation > histone methylase (PRMT1)

Organism: Aegilops tauschii
Source: MapMan bin assignment (PLAZA 5.0)

Genes assigned to this bin (1):
- AET5Gv20468900

Identifier: 12.3.4.1
Parent bin: Chromatin organisation > post-translational histone modification > histone arginine methylation
